One subsystem of AGORA2 Bifidobacterium pseudocatenulatum ERR1022356, a genome-scale metabolic model of Bifidobacterium pseudocatenulatum ERR1022356, version 2.01: 4 reactions and 3 genes.

1. Alanyl Aminopeptidase (Cys-Gly), EC 3.4.11.1, 3.4.11.2, 3.4.11.23, 3.4.13.-, 3.4.13.18
   L-cysteinylglycine + H2O → L-cysteine + Glycine  (cytosol)
   Genes: ERR1022356.contigs.RAST.CDS.1618 or ERR1022356.contigs.RAST.CDS.232 or ERR1022356.contigs.RAST.CDS.660 or ERR1022356.contigs.RAST.CDS.660
   Rhea 28786; KEGG R00899; MetaNetX MNXR95828

2. Gamma-Glutamylcysteine Synthetase, EC 6.3.2.2
   ATP + L-cysteine + L-glutamate → ADP + gamma-L-Glutamyl-L-cysteine + H+ + phosphate  (cytosol)
   Rhea 13288; KEGG R00894; MetaNetX MNXR100074

3. Glutathione Synthetase, EC 6.3.2.3
   ATP + gamma-L-Glutamyl-L-cysteine + Glycine → ADP + Reduced glutathione + H+ + phosphate  (cytosol)
   Rhea 13560; KEGG R00497; MetaNetX MNXR100450

4. Gamma-glutamyltransferase, EC 2.3.2.2
   L-cysteinylglycine + L-glutamate → Reduced glutathione + H2O  (cytosol)
   MetaNetX MNXR31648

Subsystem: Glutathione metabolism